A KEGG organism pathway
Organism: Bradyrhizobium brasilense CB627 (Prokaryotes > Bacteria > Alphaproteobacteria > Bradyrhizobium)
Genes are placed on KEGG's reference pathway by orthology. The organism may not use every step.

[Reactions]
* Penicillin => 6-Aminopenicillanate. Penicillin + H2O <=> Carboxylate + 6-Aminopenicillanate (R02170, EC 3.5.1.11). Catalysed by penicillin G amidase: QA636_04470.
* Penicillin => Penicilloic acid. Penicillin + H2O <=> Penicilloic acid (R06363, EC 3.5.2.6). Catalysed by beta-lactamase class A: bla (QA636_10360).

Name of this pathway: Penicillin and cephalosporin biosynthesis - Bradyrhizobium brasilense CB627
KEGG pathway bbra00311
Class: Metabolism > Biosynthesis of other secondary metabolites
